Organism: Gulosibacter chungangensis. Proteins placed by automatic annotation (unreviewed entries).

Member: pyridoxal 5'-phosphate synthase (glutamine hydrolyzing) (EC 4.3.3.6). Genes: pdxS (F8O05_08880, A0A7J5BA00)
  aldehydo-D-ribose 5-phosphate + D-glyceraldehyde 3-phosphate + L-glutamine = pyridoxal 5'-phosphate + L-glutamate + phosphate + 3 H2O + H(+) [RHEA:31507]
Member: pyridoxal 5'-phosphate synthase (glutamine hydrolyzing) (EC 4.3.3.6); glutaminase (EC 3.5.1.2). Genes: pdxT (F8O05_08885, A0A7J5B9Z1)
  aldehydo-D-ribose 5-phosphate + D-glyceraldehyde 3-phosphate + L-glutamine = pyridoxal 5'-phosphate + L-glutamate + phosphate + 3 H2O + H(+) [RHEA:31507]
  L-glutamine + H2O = L-glutamate + NH4(+) [RHEA:15889]

Pathway: pyridoxal 5'-phosphate biosynthesis (cofactor biosynthesis) in Gulosibacter chungangensis.
